# Secondary bile acid biosynthesis - Phaeobacter sp. G2
KEGG pathway phae00121
Organism: Phaeobacter sp. G2 (Prokaryotes > Bacteria > Alphaproteobacteria > Phaeobacter)
Derived from the reference map by orthology, which does not show that the pathway is active here.
Class: Metabolism > Lipid metabolism

[Genes]
N1037_03805: SDR family oxidoreductase [K00076; EC 1.1.1.159]
